Organism: Mus musculus
Source: Rat Genome Database disease ontology annotations
Evidence codes: ISO sequence orthology

Genes annotated directly (1):
- Cpa6 (carboxypeptidase A6): ISO from OMIM; ISO from ClinVar PMID:16199547

Disease: familial febrile seizures 11
A familial febrile seizures that has material basis in homozygous mutation in the CPA6 gene on chromosome 8p13.2.
Identifier: DOID:0111308
Synonyms: familial febrile convulsions 11; FEB11
Parent terms: is a familial febrile seizures
